Organism: Thiomicrorhabdus xiamenensis. Proteins placed by automatic annotation (unreviewed entries).

Sub-pathway: D-ribose 5-phosphate from D-ribulose 5-phosphate (non-oxidative stage)
Step 1 of 1: ribose-5-phosphate isomerase (EC 5.3.1.6). Genes: rpiA (HQN79_07765, A0A7D4NRC3)
  aldehydo-D-ribose 5-phosphate = D-ribulose 5-phosphate [RHEA:14657]

Sub-pathway: D-ribulose 5-phosphate from D-glucose 6-phosphate (oxidative stage)
Step 1 of 3: glucose-6-phosphate dehydrogenase (NADP(+)) (EC 1.1.1.49); glucose-6-phosphate dehydrogenase [NAD(P)(+)] (EC 1.1.1.363). Genes: zwf (HQN79_00180, A0A7D4P3G4)
  D-glucose 6-phosphate + NADP(+) = 6-phospho-D-glucono-1,5-lactone + NADPH + H(+) [RHEA:15841]
Step 2 of 3: 6-phosphogluconolactonase (EC 3.1.1.31). Genes: pgl (HQN79_00185, A0A7D4P2R1)
  6-phospho-D-glucono-1,5-lactone + H2O = 6-phospho-D-gluconate + H(+) [RHEA:12556]
Step 3 of 3: phosphogluconate dehydrogenase (NADP(+)-dependent, decarboxylating) (EC 1.1.1.44). Genes: gnd (HQN79_00175, A0A7D4NK59)
  6-phospho-D-gluconate + NADP(+) = D-ribulose 5-phosphate + CO2 + NADPH [RHEA:10116]

Pathway: pentose phosphate pathway (carbohydrate degradation) in Thiomicrorhabdus xiamenensis.
